One subsystem of 2041840.3 (emmamglass/ProbioticsAndWomensHealth), a genome-scale metabolic model of Galactobacillus timonensis: 7 reactions and 18 genes.
The model file names no subsystems; reactions are grouped by the subsystem or pathway that their identifiers have in BiGG, VMH, KEGG or MetaCyc, so a group may be only a fragment of its pathway.
Gene identifiers with a prefix, such as rho:RHOM_05045, appear to be sequence matches in KEGG and can belong to other species.

1. Selenocystathionine L-homocysteine-lyase (deaminating), EC 4.4.1.8
   Selenocystathionine + H2O ⇌ Selenohomocysteine + NH3 + Pyruvate  (cytosol)
   Genes: rho:RHOM_05045 or tta:Theth_1508 or ciu:G4D55_09450

2. 5-methyltetrahydropteroyltri-L-glutamate:L-selenohomocysteine Se-methyltransferase, EC 2.1.1.13, 2.1.1.14
   5-Methyltetrahydropteroyltri-L-glutamate + Selenohomocysteine ⇌ Tetrahydropteroyltri-L-glutamate + Selenomethionine  (cytosol)
   Genes: daa:AKL17_2636 or rus:RBI_I01026

3. Selenomethionine methanethiol-lyase (deaminating), EC 4.4.1.1, 4.4.1.11
   Selenomethionine + H2O ⇌ Methaneselenol + NH3 + 2-Oxobutyrate  (cytosol)
   Genes: tep:TepRe1_0862

4. methaneselenol:NADP+ oxidoreductase, EC 1.8.1.9
   Methylselenic acid + 2 NADPH + 3 H+ ⇌ 2 H2O + 2 NADP + Methaneselenol  (cytosol)
   Genes: lua:D4A81_12090 or rha:RHA1_ro08878 or rix:RO1_25220

5. ATP:selenate adenylyltransferase, EC 2.7.7.4
   Selenate + ATP ⇌ PPi + Adenylylselenate  (cytosol)
   Genes: age:AA314_06455 or rpe:RPE_1761 or fbu:UJ101_00325 or rpc:RPC_4017 or pmob:HG718_01310 or nah:F5544_20085 or mgy:MGMSRv2__0471 or bcee:V568_102001

6. Hydrogen selenide:NADP+ oxidoreductase, EC 1.8.1.-, 1.8.1.9
   Selenite + 3 NADPH + 4 H+ ⇌ 3 H2O + 3 NADP + Selenide  (cytosol)
   Genes: lua:D4A81_12090 or rha:RHA1_ro08878 or rix:RO1_25220

7. Selenide,Water Dikinase, EC 2.7.9.3
   Selenide + H2O + ATP ⇌ Selenophosphate + Phosphate + AMP + H+  (cytosol)
   Genes: bmed:GYM46_14115

Genes: rho:RHOM_05045, tta:Theth_1508, ciu:G4D55_09450, age:AA314_06455, rpe:RPE_1761, fbu:UJ101_00325, rpc:RPC_4017, pmob:HG718_01310, nah:F5544_20085, mgy:MGMSRv2__0471, bcee:V568_102001, tep:TepRe1_0862, bmed:GYM46_14115, daa:AKL17_2636, rus:RBI_I01026, lua:D4A81_12090, rha:RHA1_ro08878, rix:RO1_25220

Subsystem: Selenocompound metabolism